L-valine degradation in Novosphingobium barchaimii LL02

Class: Amino-acid degradation. Proteins placed by automatic annotation (unreviewed entries).

Member: 3-hydroxyisobutyrate dehydrogenase (EC 1.1.1.31). Genes: V474_01340 (A0A0J8B1U8)
  3-hydroxy-2-methylpropanoate + NAD(+) = 2-methyl-3-oxopropanoate + NADH + H(+) [RHEA:17681]
